Organism: Empedobacter tilapiae. Proteins placed by automatic annotation (unreviewed entries).

Sub-pathway: UMP from uracil
Step 1 of 1: uracil phosphoribosyltransferase (EC 2.4.2.9). Genes: upp (E4J94_08910, A0A4Z1B7N9)
  UMP + diphosphate = 5-phospho-alpha-D-ribose 1-diphosphate + uracil [RHEA:13017]

Sub-pathway: UMP from uridine
Step 1 of 1: uridine/cytidine kinase (EC 2.7.1.48). Genes: E4J94_12810 (A0A4Z1BQV6)
  cytidine + ATP = CMP + ADP + H(+) [RHEA:24674]
  uridine + ATP = UMP + ADP + H(+) [RHEA:16825]

Pathway: UMP biosynthesis via salvage pathway (pyrimidine metabolism) in Empedobacter tilapiae.
